Organism: Acer truncatum
Source: MapMan bin assignment (PLAZA 5.0)

Genes assigned to this bin (2):
- Atru.chr11.1438
- Atru.chr11.1468

MapMan bin: Protein translocation > nucleus > nucleocytoplasmic transport > cargo receptor activities > import karyopherin (IMB5)
Identifier: 23.5.1.2.6
Parent bin: Protein translocation > nucleus > nucleocytoplasmic transport > cargo receptor activities
